Organism: Morganella morganii subsp. morganii KT
Category: Metabolite Pathway / Metabolic
Propagated by homology from SMP0001910

## Proteins
Quinone oxidoreductase

## Genes in the diagram
MU9_737

## Compounds and other labels in the diagram
Curcumin; Dihydrocurcumin; Hydrogen Ion; NADP; NADPH; Tetrahydrocurcumin

## Summary
Curcumin is metabolized by being reduced through a NADPH dependent curcumin reductase resulting in a dihydrocurcumin. This compound is then reduced again through a NADPH-dependent dihydrocurcumin reductase resulting in a tetrahydrocurcumin. It is not know yet how this compound enters E.coli

Pathway: Curcumin Degradation (SMP0466332)